Ribosome 50S subunit in Fervidicoccus fontis Kam940

Genome GCF_000258425.1 (Crenarchaeota); 18 of 33 orthologous groups present.

- RplA, Ribosomal protein L1 (COG0081): FFONT_RS06340 (WP_014558410.1, 219 aa)
- RplB, Ribosomal protein L2 (COG0090): FFONT_RS02560 (WP_148683553.1, 243 aa)
- RplC, Ribosomal protein L3 (COG0087): FFONT_RS02575 (WP_014557662.1, 347 aa)
- RplD, Ribosomal protein L4 (COG0088): FFONT_RS02570 (WP_014557661.1, 272 aa)
- RplE, Ribosomal protein L5 (COG0094): FFONT_RS02495 (WP_148683552.1, 185 aa)
- RplF, Ribosomal protein L6P/L9E (COG0097): FFONT_RS02480 (WP_148683550.1, 182 aa)
- RplJ, Ribosomal protein L10 (COG0244): FFONT_RS06345 (WP_148683765.1, 344 aa)
- RplK, Ribosomal protein L11 (COG0080): FFONT_RS06335 (WP_014558409.1, 167 aa)
- RplM, Ribosomal protein L13 (COG0102): FFONT_RS02265 (WP_014557601.1, 149 aa)
- RplN, Ribosomal protein L14 (COG0093): FFONT_RS02510 (WP_014557649.1, 138 aa)
- RplO, Ribosomal protein L15 (COG0200): FFONT_RS02450 (WP_014557637.1, 148 aa)
- RplP, Ribosomal protein L16/L10AE (COG0197): FFONT_RS05480 (WP_014558241.1, 170 aa)
- RplR, Ribosomal protein L18 (COG0256): FFONT_RS02465 (WP_014557640.1, 199 aa)
- RplV, Ribosomal protein L22 (COG0091): FFONT_RS02535 (WP_014557654.1, 156 aa)
- RplW, Ribosomal protein L23 (COG0089): FFONT_RS02565 (WP_014557660.1, 86 aa)
- RplX, Ribosomal protein L24 (COG0198): FFONT_RS02505 (WP_014557648.1, 158 aa)
- RpmC, Ribosomal protein L29 (COG0255): FFONT_RS02525 (WP_014557652.1, 67 aa)
- RpmD, Ribosomal protein L30/L7E (COG1841): FFONT_RS02455 (WP_148683549.1, 171 aa)
Not found in this genome: RplI (COG0359), RplL (COG0222), RplQ (COG0203), RplS (COG0335), RplT (COG0292), RplU (COG0261), RplY (COG1825), RpmA (COG0211), RpmB (COG0227), RpmE (COG0254), RpmF (COG0333), RpmG (COG0267), RpmH (COG0230), RpmI (COG0291), RpmJ (COG0257)
